A KEGG organism pathway
Organism: Nocardioides lacus (Prokaryotes > Bacteria > Actinomycetota > Nocardioides)
Genes are placed on KEGG's reference pathway by orthology. The organism may not use every step.
Only part of this genome's gene assignments is listed here.

Reaction sequence 1:
Step 1: Pyruvate + Thiamin diphosphate => 2-(alpha-Hydroxyethyl)thiamine diphosphate. Pyruvate + Thiamin diphosphate <=> 2-(alpha-Hydroxyethyl)thiamine diphosphate + CO2 (R00014, EC 1.2.4.1). Catalysed by pyruvate dehydrogenase E1 component: aceE (P5P86_14010).
Step 2: 2-(alpha-Hydroxyethyl)thiamine diphosphate + Enzyme N6-(lipoyl)lysine <=> [Dihydrolipoyllysine-residue acetyltransferase] S-acetyldihydrolipoyllysine + Thiamin diphosphate (R03270, EC 1.2.4.1). Catalysed by pyruvate dehydrogenase E1 component: aceE.
Step 3: [Dihydrolipoyllysine-residue acetyltransferase] S-acetyldihydrolipoyllysine <=> Acetyl-CoA + Enzyme N6-(dihydrolipoyl)lysine. Acetyl-CoA + Enzyme N6-(dihydrolipoyl)lysine <=> CoA + [Dihydrolipoyllysine-residue acetyltransferase] S-acetyldihydrolipoyllysine (R02569, EC 2.3.1.12). Catalysed by pyruvate dehydrogenase E2 component (dihydrolipoyllysine-residue acetyltransferase): sucB (P5P86_13410).
  Alternative to steps 1-3: Pyruvate => Acetyl-CoA. Pyruvate + CoA + NAD+ <=> Acetyl-CoA + CO2 + NADH + H+ (R00209, EC 1.2.1.104). Catalysed by pyruvate dehydrogenase E1 component: aceE; dihydrolipoyl dehydrogenase: lpdA (P5P86_17220); pyruvate dehydrogenase E2 component (dihydrolipoyllysine-residue acetyltransferase): sucB.
Step 4: Enzyme N6-(dihydrolipoyl)lysine <=> Enzyme N6-(lipoyl)lysine. Enzyme N6-(dihydrolipoyl)lysine + NAD+ <=> Enzyme N6-(lipoyl)lysine + NADH + H+ (R07618, EC 1.8.1.4). Catalysed by dihydrolipoyl dehydrogenase: lpdA.

Reaction sequence 2 (genes listed for only part of it):
Step 1: Oxaloacetate + Acetyl-CoA <=> Citrate. Reaction R00351.
Step 2: Citrate <=> Isocitrate. Reaction R01325 then R01900 or R01324.
Step 3: Isocitrate => 2-Oxoglutarate. Isocitrate + NADP+ <=> Oxalosuccinate + NADPH + H+ (R01899, EC 1.1.1.42). Catalysed by isocitrate dehydrogenase: P5P86_17455. Then: Oxalosuccinate <=> 2-Oxoglutarate + CO2 (R00268, EC 1.1.1.42). Catalysed by isocitrate dehydrogenase: P5P86_17455. Alternatively: Isocitrate + NADP+ <=> 2-Oxoglutarate + CO2 + NADPH + H+ (R00267, EC 1.1.1.42). Catalysed by isocitrate dehydrogenase: P5P86_17455.

Further reactions:
  Succinyl-CoA <=> Succinate. ATP + Succinate + CoA <=> ADP + Orthophosphate + Succinyl-CoA (R00405, EC 6.2.1.5). Catalysed by succinyl-CoA synthetase alpha subunit: sucD (P5P86_17500); succinyl-CoA synthetase beta subunit: sucC (P5P86_17505).
  Succinate <=> Fumarate. Quinone + Succinate <=> Hydroquinone + Fumarate (R02164, EC 1.3.5.1). Catalysed by succinate dehydrogenase flavoprotein subunit: P5P86_17395.

Name of this pathway: Citrate cycle (TCA cycle) - Nocardioides lacus
KEGG pathway nlb00020
Class: Metabolism > Carbohydrate metabolism

The citrate cycle (TCA cycle, Krebs cycle) is an important aerobic pathway for the final steps of the oxidation of carbohydrates and fatty acids. The cycle starts with acetyl-CoA, the activated form of acetate, derived from glycolysis and pyruvate oxidation for carbohydrates and from beta oxidation of fatty acids. The two-carbon acetyl group in acetyl-CoA is transferred to the four-carbon compound of oxaloacetate to form the six-carbon compound of citrate. In a series of reactions two carbons in citrate are oxidized to CO2 and the reaction pathway supplies NADH for use in the oxidative phosphorylation and other metabolic processes. The pathway also supplies important precursor metabolites including 2-oxoglutarate. At the end of the cycle the remaining four-carbon part is transformed back to oxaloacetate. According to the genome sequence data, many organisms seem to lack genes for the full cycle, but contain genes for specific segments.

Modules complete in this genome:
  Citrate cycle, first carbon oxidation, oxaloacetate => 2-oxoglutarate (M00010)
  Citrate cycle, second carbon oxidation, 2-oxoglutarate => oxaloacetate (M00011)
  Gluconeogenesis, oxaloacetate => fructose-6P (M00003)
  Pyruvate oxidation, pyruvate => acetyl-CoA (M00307)
